# Tryptophan metabolism - Enterobacter cancerogenus
KEGG pathway ecan00380
Organism: Enterobacter cancerogenus (Prokaryotes > Bacteria > Enterobacteria > Enterobacter)
The steps and any description are KEGG's general ones. This genome's genes are matched to them by orthology.
Class: Metabolism > Amino acid metabolism

Reactions
  3-Hydroxyanthranilate => Cinnavalininate. 2 3-Hydroxyanthranilate + 4 Oxygen <=> Cinnavalininate + 2 Superoxide + 2 Hydrogen peroxide + 2 H+ (R02670, EC 1.11.1.21, 1.11.1.6). Catalysed by catalase: CWI88_13335; catalase-peroxidase: katG (CWI88_22155).
  Indolepyruvate => Indole-3-acetaldehyde. Indolepyruvate <=> Indole-3-acetaldehyde + CO2 (R01974, EC 4.1.1.74). Catalysed by indolepyruvate decarboxylase: ipdC (CWI88_06420).
  Indole-3-acetaldehyde => Indole-3-acetate. Indole-3-acetaldehyde + NAD+ + H2O <=> Indole-3-acetate + NADH + H+ (R02678, EC 1.2.1.3). Catalysed by aldehyde dehydrogenase (NAD+): CWI88_19370.
  (Indol-3-yl)acetamide => Indole-3-acetate. (Indol-3-yl)acetamide + H2O <=> Indole-3-acetate + Ammonia (R03096, EC 3.5.1.-). Catalysed by indoleacetamide hydrolase: CWI88_05345.
  2-Oxoadipate => Glutaryl-CoA. 2-Oxoadipate + CoA + NAD+ <=> Glutaryl-CoA + CO2 + NADH + H+ (R01933, EC 1.2.1.-). Catalysed by dihydrolipoyl dehydrogenase: lpdA (CWI88_18380); 2-oxoglutarate dehydrogenase E2 component (dihydrolipoamide succinyltransferase): CWI88_15830.
  Crotonoyl-CoA => (S)-3-Hydroxybutanoyl-CoA. (S)-3-Hydroxybutanoyl-CoA <=> Crotonoyl-CoA + H2O (R03026, EC 4.2.1.17). Catalysed by enoyl-CoA hydratase: CWI88_12205; 3-hydroxyacyl-CoA dehydrogenase / enoyl-CoA hydratase / 3-hydroxybutyryl-CoA epimerase: fadJ (CWI88_06520); 3-hydroxyacyl-CoA dehydrogenase / enoyl-CoA hydratase / 3-hydroxybutyryl-CoA epimerase / enoyl-CoA isomerase: fadB (CWI88_21650).
  (S)-3-Hydroxybutanoyl-CoA => Acetoacetyl-CoA. (S)-3-Hydroxybutanoyl-CoA + NAD+ <=> Acetoacetyl-CoA + NADH + H+ (R01975, EC 1.1.1.35). Catalysed by 3-hydroxyacyl-CoA dehydrogenase / enoyl-CoA hydratase / 3-hydroxybutyryl-CoA epimerase: fadJ; 3-hydroxyacyl-CoA dehydrogenase / enoyl-CoA hydratase / 3-hydroxybutyryl-CoA epimerase / enoyl-CoA isomerase: fadB.
  Acetoacetyl-CoA => Acetyl-CoA. 2 Acetyl-CoA <=> CoA + Acetoacetyl-CoA (R00238, EC 2.3.1.9). Catalysed by acetyl-CoA C-acetyltransferase: CWI88_04210.
  5-Hydroxyindoleacetaldehyde => 5-Hydroxyindoleacetate. 5-Hydroxyindoleacetaldehyde + NAD+ + H2O <=> 5-Hydroxyindoleacetate + H+ + NADH (R04903, EC 1.2.1.3). Catalysed by aldehyde dehydrogenase (NAD+): CWI88_19370.
